Pantothenate and CoA biosynthesis - Methanothermococcus jasoni
KEGG pathway meax00770
Organism: Methanothermococcus jasoni (Prokaryotes > Archaea > Methanobacteriota > Methanothermococcus)
Genes are placed on KEGG's reference pathway by orthology. The organism may not use every step.
Only part of this genome's gene assignments is listed here.
Class: Metabolism > Metabolism of cofactors and vitamins

[Reactions]
(R)-4-Phosphopantoate => D-4'-Phosphopantothenate. ATP + (R)-4-Phosphopantoate + beta-Alanine <=> AMP + Diphosphate + D-4'-Phosphopantothenate (R09379, EC 6.3.2.36). Catalysed by 4-phosphopantoate---beta-alanine ligase: Mjas_00420.
Pantetheine 4'-phosphate <=> Dephospho-CoA. ATP + Pantetheine 4'-phosphate <=> Diphosphate + Dephospho-CoA (R03035, EC 2.7.7.3). Catalysed by pantetheine-phosphate adenylyltransferase: Mjas_02795.
Dephospho-CoA => CoA. GTP + Dephospho-CoA <=> GDP + CoA (R12608, EC 2.7.1.237). Catalysed by GTP-dependent dephospho-CoA kinase: Mjas_01730.
L-Aspartate => beta-Alanine. L-Aspartate <=> beta-Alanine + CO2 (R00489, EC 4.1.1.11). Catalysed by tyrosine decarboxylase / aspartate 1-decarboxylase: mfnA (Mjas_02405).
Pyruvate => (S)-2-Acetolactate. (S)-2-Acetolactate + CO2 <=> 2 Pyruvate (R00226, EC 2.2.1.6). Catalysed by acetolactate synthase I/III small subunit: ilvN (Mjas_01620).
